L-leucine biosynthesis in Sistotremastrum niveocremeum HHB9708

Class: Amino-acid biosynthesis. Proteins placed by automatic annotation (unreviewed entries).

Sub-pathway: L-leucine from 3-methyl-2-oxobutanoate
Step 2 of 4: 3-isopropylmalate dehydratase (EC 4.2.1.33). Genes: SISNIDRAFT_477338 (A0A164ZTV0)
  (2R,3S)-3-isopropylmalate = (2S)-2-isopropylmalate [RHEA:32287]
Step 3 of 4: 3-isopropylmalate dehydrogenase (EC 1.1.1.85). Genes: SISNIDRAFT_405348 (A0A164ZUJ2)
  (2R,3S)-3-isopropylmalate + NAD(+) = 4-methyl-2-oxopentanoate + CO2 + NADH [RHEA:32271]
